Organism: Eolophus roseicapilla. Proteins placed by automatic annotation (unreviewed entries).

Sub-pathway: alpha-D-mannose 1-phosphate from D-fructose 6-phosphate
Step 1 of 2: mannose-6-phosphate isomerase (EC 5.3.1.8). Genes: Mpi (EOLROS_R13240, A0A851XZV4)
  D-mannose 6-phosphate = D-fructose 6-phosphate [RHEA:12356]
Step 2 of 2: phosphomannomutase (EC 5.4.2.8). Genes: Pmm2 (EOLROS_R02229, A0A851X8D5), Pmm1 (EOLROS_R11782, A0A851XG23)
  alpha-D-mannose 1-phosphate = D-mannose 6-phosphate [RHEA:11140]

Not placed at a step:
Other members. Genes: Gmppba (EOLROS_R08961, A0A851XCZ9)

Pathway: GDP-alpha-D-mannose biosynthesis (nucleotide-sugar biosynthesis) in Eolophus roseicapilla.
